Organism: Panicum hallii
Source: MapMan bin assignment (PLAZA 5.0)

Protein kinase (1):
Pahal.5G505500

Alpha-AURORA kinase activator (1):
Pahal.4G341900

SNARE vesicle fusion complex (11):
Pahal.2G064000, Pahal.2G064100, Pahal.2G077600, Pahal.2G239100, Pahal.3G188700, Pahal.3G515100, Pahal.4G014100, Pahal.7G268100, Pahal.9G097100, Pahal.9G301200, Pahal.9G592700

Assembly protein (4):
Pahal.1G210800, Pahal.2G277300, Pahal.2G278100, Pahal.4G336400

Maturation factor (1):
Pahal.2G025200

Phragmoplastin (5):
Pahal.2G146800, Pahal.3G187100, Pahal.5G205700, Pahal.9G115700, Pahal.9G378300

Phragmoplastin-interacting factor (2):
Pahal.9G626500, Pahal.3G094700

MapMan bin: Cell cycle organisation > cytokinesis > cell-plate formation
Identifier: 13.4.2
Parent bin: Cell cycle organisation > cytokinesis
Child terms with annotated genes: Cell cycle organisation > cytokinesis > cell-plate formation > protein kinase (alpha-AURORA/AUR) (1); Cell cycle organisation > cytokinesis > cell-plate formation > alpha-AURORA kinase activator (TPXL2/3) (1); Cell cycle organisation > cytokinesis > cell-plate formation > SNARE cell-plate vesicle fusion complex (11); Cell cycle organisation > cytokinesis > cell-plate formation > cell-plate-SNARE assembly protein (SEC11/KEULE) (4); Cell cycle organisation > cytokinesis > cell-plate formation > cell plate maturation factor (AIR9) (1); Cell cycle organisation > cytokinesis > cell-plate formation > phragmoplastin (DRP1) (5); Cell cycle organisation > cytokinesis > cell-plate formation > phragmoplastin-interacting factor (PHIP1) (2)
